[NiFe] hydrogenase maturation in Nonomuraea diastatica

Class: Protein modification. Proteins placed by automatic annotation (unreviewed entries).

Member. Genes: hypF (E1294_09465, A0A4R4WZL0)
  C-terminal L-cysteinyl-[HypE protein] + carbamoyl phosphate + ATP + H2O = C-terminal S-carboxamide-L-cysteinyl-[HypE protein] + AMP + phosphate + diphosphate + H(+) [RHEA:55636]
